Chromatin organisation > DNA methylation > cytosine methylation reader activities > methylation reader (MBD1-4/12)
Chenopodium quinoa, MapMan bin assignment (MapMan store resource 546)

Identifier: 12.5.4.1
Parent bin: Chromatin organisation > DNA methylation > cytosine methylation reader activities

Genes assigned to this bin (7):
aur62004809-ra aur62020710-ra aur62028014-ra aur62033687-ra aur62036027-ra aur62036028-ra aur62036774-ra
